A KEGG organism pathway
Organism: Paraglaciecola mesophila (Prokaryotes > Bacteria > other Gammaproteobacteria > Paraglaciecola)
Genes are placed on KEGG's reference pathway by orthology. The organism may not use every step.

Reaction sequence 1:
(1) alpha-D-Glucose => alpha-D-Glucose 6-phosphate. ATP + alpha-D-Glucose <=> ADP + alpha-D-Glucose 6-phosphate (R01786, EC 2.7.1.2). Catalysed by glucokinase: FX988_01754.
(2) alpha-D-Glucose 6-phosphate <=> D-Fructose 6-phosphate (R13199, EC 5.3.1.9). Catalysed by glucose-6-phosphate isomerase: FX988_03294.
(3) D-Fructose 6-phosphate => D-Fructose 1,6-bisphosphate. ATP + D-Fructose 6-phosphate <=> ADP + D-Fructose 1,6-bisphosphate (R00756, EC 2.7.1.11). Catalysed by ATP-dependent phosphofructokinase / diphosphate-dependent phosphofructokinase: FX988_00480.
(4) D-Fructose 1,6-bisphosphate <=> Glycerone phosphate + D-Glyceraldehyde 3-phosphate (R01068, EC 4.1.2.13). Catalysed by fructose-bisphosphate aldolase, class I: FX988_03603.
(5) Glycerone phosphate <=> D-Glyceraldehyde 3-phosphate. D-Glyceraldehyde 3-phosphate <=> Glycerone phosphate (R01015, EC 5.3.1.1). Catalysed by triosephosphate isomerase (TIM): FX988_01058.
(6) D-Glyceraldehyde 3-phosphate <=> 3-Phospho-D-glyceroyl phosphate. D-Glyceraldehyde 3-phosphate + Orthophosphate + NAD+ <=> 3-Phospho-D-glyceroyl phosphate + NADH + H+ (R01061, EC 1.2.1.12). Catalysed by glyceraldehyde 3-phosphate dehydrogenase (phosphorylating): FX988_01000, FX988_00994.
(7) 3-Phospho-D-glyceroyl phosphate <=> 3-Phospho-D-glycerate. ATP + 3-Phospho-D-glycerate <=> ADP + 3-Phospho-D-glyceroyl phosphate (R01512, EC 2.7.2.3). Catalysed by phosphoglycerate kinase: FX988_03602.
(8) 3-Phospho-D-glycerate <=> 2-Phospho-D-glycerate. 2-Phospho-D-glycerate <=> 3-Phospho-D-glycerate (R01518, EC 5.4.2.12). Catalysed by 2,3-bisphosphoglycerate-independent phosphoglycerate mutase: FX988_03306.
(9) 2-Phospho-D-glycerate <=> Phosphoenolpyruvate. 2-Phospho-D-glycerate <=> Phosphoenolpyruvate + H2O (R00658, EC 4.2.1.11). Catalysed by enolase 1/2/3: FX988_03665.
(10) Phosphoenolpyruvate => Pyruvate. ATP + Pyruvate <=> ADP + Phosphoenolpyruvate (R00200, EC 2.7.1.40). Catalysed by pyruvate kinase: FX988_01759.

Reaction sequence 2:
(1) Oxaloacetate => Phosphoenolpyruvate. ATP + Oxaloacetate <=> ADP + Phosphoenolpyruvate + CO2 (R00341, EC 4.1.1.49). Catalysed by phosphoenolpyruvate carboxykinase (ATP): FX988_00696.
(2) Phosphoenolpyruvate <=> 2-Phospho-D-glycerate. Reaction R00658 (FX988_03665), as in step 9 of reaction sequence 1.
(3) 2-Phospho-D-glycerate <=> 3-Phospho-D-glycerate. Reaction R01518 (FX988_03306), as in step 8 of reaction sequence 1.
(4) 3-Phospho-D-glycerate <=> 3-Phospho-D-glyceroyl phosphate. Reaction R01512 (FX988_03602), as in step 7 of reaction sequence 1.
(5) 3-Phospho-D-glyceroyl phosphate <=> D-Glyceraldehyde 3-phosphate. Reaction R01061 (FX988_01000, FX988_00994), as in step 6 of reaction sequence 1.
(6) D-Glyceraldehyde 3-phosphate <=> Glycerone phosphate. Reaction R01015 (FX988_01058), as in step 5 of reaction sequence 1.
(7) Glycerone phosphate + D-Glyceraldehyde 3-phosphate <=> D-Fructose 1,6-bisphosphate. Reaction R01068 (FX988_03603), as in step 4 of reaction sequence 1.
(8) D-Fructose 1,6-bisphosphate => D-Fructose 6-phosphate. D-Fructose 1,6-bisphosphate + H2O <=> D-Fructose 6-phosphate + Orthophosphate (R00762, EC 3.1.3.11). Catalysed by fructose-1,6-bisphosphatase I: FX988_02466.

Reaction sequence 3:
(1) Pyruvate + Thiamin diphosphate => 2-(alpha-Hydroxyethyl)thiamine diphosphate. Pyruvate + Thiamin diphosphate <=> 2-(alpha-Hydroxyethyl)thiamine diphosphate + CO2 (R00014, EC 1.2.4.1). Catalysed by pyruvate dehydrogenase E1 component: FX988_03579.
(2) 2-(alpha-Hydroxyethyl)thiamine diphosphate + Enzyme N6-(lipoyl)lysine <=> [Dihydrolipoyllysine-residue acetyltransferase] S-acetyldihydrolipoyllysine + Thiamin diphosphate (R03270, EC 1.2.4.1). Catalysed by pyruvate dehydrogenase E1 component: FX988_03579.
(3) [Dihydrolipoyllysine-residue acetyltransferase] S-acetyldihydrolipoyllysine <=> Acetyl-CoA + Enzyme N6-(dihydrolipoyl)lysine. Acetyl-CoA + Enzyme N6-(dihydrolipoyl)lysine <=> CoA + [Dihydrolipoyllysine-residue acetyltransferase] S-acetyldihydrolipoyllysine (R02569, EC 2.3.1.12). Catalysed by pyruvate dehydrogenase E2 component (dihydrolipoyllysine-residue acetyltransferase): FX988_03578.
* Alternative to steps 1-3: Pyruvate => Acetyl-CoA. Pyruvate + CoA + NAD+ <=> Acetyl-CoA + CO2 + NADH + H+ (R00209, EC 1.2.1.104). Catalysed by pyruvate dehydrogenase E1 component: FX988_03579; dihydrolipoyl dehydrogenase: FX988_03577; pyruvate dehydrogenase E2 component (dihydrolipoyllysine-residue acetyltransferase): FX988_03578.
(4) Enzyme N6-(dihydrolipoyl)lysine <=> Enzyme N6-(lipoyl)lysine. Enzyme N6-(dihydrolipoyl)lysine + NAD+ <=> Enzyme N6-(lipoyl)lysine + NADH + H+ (R07618, EC 1.8.1.4). Catalysed by dihydrolipoyl dehydrogenase: FX988_03577.

Further reactions:
* alpha-D-Glucose <=> beta-D-Glucose (R01602, EC 5.1.3.3). Catalysed by aldose 1-epimerase: FX988_03394.
* beta-D-Glucose => beta-D-Glucose 6-phosphate. ATP + beta-D-Glucose <=> ADP + beta-D-Glucose 6-phosphate (R01600, EC 2.7.1.2). Catalysed by glucokinase: FX988_01754.
* alpha-D-Glucose 6-phosphate <=> beta-D-Glucose 6-phosphate (R02739, EC 5.1.3.15, 5.3.1.9). Catalysed by glucose-6-phosphate 1-epimerase: FX988_01001; glucose-6-phosphate isomerase: FX988_03294.
* alpha-D-Glucose 6-phosphate <=> beta-D-Fructose 6-phosphate (R02740, EC 5.3.1.9). Catalysed by glucose-6-phosphate isomerase: FX988_03294.
* D-Fructose 6-phosphate <=> D-Fructose 1,6-bisphosphate. Diphosphate + D-Fructose 6-phosphate <=> Orthophosphate + D-Fructose 1,6-bisphosphate (R00764, EC 2.7.1.90). Catalysed by ATP-dependent phosphofructokinase / diphosphate-dependent phosphofructokinase: FX988_00480.
* Pyruvate <=> Phosphoenolpyruvate. ATP + Pyruvate + H2O <=> AMP + Phosphoenolpyruvate + Orthophosphate (R00199, EC 2.7.9.2). Catalysed by pyruvate, water dikinase: FX988_04277.
* Acetate => Acetyl-CoA. ATP + Acetate + CoA <=> AMP + Diphosphate + Acetyl-CoA (R00235, EC 6.2.1.1). Catalysed by acetyl-CoA synthetase: FX988_02055.
* Acetaldehyde <=> Acetate. Acetaldehyde + NADP+ + H2O <=> Acetate + NADPH + H+ (R00711, EC 1.2.1.-). Catalysed by aldehyde dehydrogenase: FX988_00141.
* Ethanol <=> Acetaldehyde. Ethanol + NADP+ <=> Acetaldehyde + NADPH + H+ (R00746, EC 1.1.1.2). Catalysed by alcohol dehydrogenase (NADP+): FX988_01264.
* Ethanol <=> Acetaldehyde. Ethanol + NAD+ <=> Acetaldehyde + NADH + H+ (R00754, EC 1.1.1.1). Catalysed by S-(hydroxymethyl)glutathione dehydrogenase / alcohol dehydrogenase: FX988_00108, FX988_01252.
* D-Glucose 1-phosphate <=> alpha-D-Glucose 6-phosphate (R00959, EC 5.4.2.2). Catalysed by phosphoglucomutase: FX988_00372.
* D-Glucose => alpha-D-Glucose 6-phosphate. Protein N(pi)-phospho-L-histidine + D-Glucose <=> Protein histidine + alpha-D-Glucose 6-phosphate (R02738, EC 2.7.1.199). Catalysed by sugar PTS system EIIA component: FX988_00876.
* Salicin => Salicin 6-phosphate. Protein N(pi)-phospho-L-histidine + Salicin <=> Protein histidine + Salicin 6-phosphate (R04394, EC 2.7.1.-). Catalysed by sugar PTS system EIIA component: FX988_00876.
* Arbutin => Arbutin 6-phosphate. Protein N(pi)-phospho-L-histidine + Arbutin <=> Protein histidine + Arbutin 6-phosphate (R05132, EC 2.7.1.-). Catalysed by sugar PTS system EIIA component: FX988_00876.
* Ethanol <=> Acetaldehyde. Ethanol + 2 Ferricytochrome c <=> 2 Ferrocytochrome c + Acetaldehyde + 2 H+ (R05198, EC 1.1.2.8). Catalysed by alcohol dehydrogenase (cytochrome c): FX988_00122.

Name of this pathway: Glycolysis / Gluconeogenesis - Paraglaciecola mesophila
KEGG pathway pmes00010
Class: Metabolism > Carbohydrate metabolism

Modules complete in this genome:
* Glycolysis, core module involving three-carbon compounds (M00002)
* Gluconeogenesis, oxaloacetate => fructose-6P (M00003)
* Glycolysis (Embden-Meyerhof pathway), glucose => pyruvate (M00001)
* Pyruvate oxidation, pyruvate => acetyl-CoA (M00307)
